Biotin metabolism - Trichormus variabilis
KEGG pathway ava00780
Organism: Trichormus variabilis (Prokaryotes > Bacteria > Cyanobacteriota > Trichormus)
Projected from a reference pathway through KEGG orthologs, so not all of it need apply to this organism.
Class: Metabolism > Metabolism of cofactors and vitamins

[Biotin biosynthesis, BioU pathway, pimeloyl-ACP/CoA => biotin (module M00950, complete in this genome)]
Step 1: Pimeloyl-[acyl-carrier protein] => 8-Amino-7-oxononanoate. Pimeloyl-[acyl-carrier protein] + L-Alanine <=> 8-Amino-7-oxononanoate + Acyl-carrier protein + CO2 (R10124, EC 2.3.1.47). Catalysed by 8-amino-7-oxononanoate synthase: Ava_2819.
Step 2: New starting compound: Pimeloyl-CoA => 8-Amino-7-oxononanoate. Pimeloyl-CoA + L-Alanine <=> 8-Amino-7-oxononanoate + CoA + CO2 (R03210, EC 2.3.1.47). Catalysed by 8-amino-7-oxononanoate synthase: Ava_2819.
Step 3: 8-Amino-7-oxononanoate => 8-Amino-7-(carboxyamino)nonanoate. 8-Amino-7-oxononanoate + Protein lysine + CO2 <=> 8-Amino-7-(carboxyamino)nonanoate + [Protein]-(S)-2-amino-6-oxohexanoate (R12935, EC 2.6.1.121). Catalysed by 8-amino-7-oxononanoate carboxylating dehydrogenase: Ava_0372.
Step 4: 8-Amino-7-(carboxyamino)nonanoate => Dethiobiotin. 8-Amino-7-(carboxyamino)nonanoate + ATP <=> Dethiobiotin + ADP + Orthophosphate (R12934, EC 6.3.3.3). Catalysed by dethiobiotin synthetase: Ava_1996.
Step 5: Dethiobiotin => Biotin. Dethiobiotin + Sulfur donor + 2 S-Adenosyl-L-methionine + 2 e- + 2 H+ <=> Biotin + 2 L-Methionine + 2 5'-Deoxyadenosine (R01078, EC 2.8.1.6). Catalysed by biotin synthase: Ava_4389.

[Pimeloyl-ACP biosynthesis, BioC-BioH pathway, malonyl-ACP => pimeloyl-ACP (module M00572, partly present)]
Step 1: Malonyl-[acyl-carrier protein] => Malonyl-[acp] methyl ester. Reaction R09543. No gene is listed for this step.
Step 2: Malonyl-[acp] methyl ester => 3-Ketoglutaryl-[acp] methyl ester. Malonyl-[acp] methyl ester + Malonyl-[acyl-carrier protein] <=> 3-Ketoglutaryl-[acp] methyl ester + CO2 + Acyl-carrier protein (R10115, EC 2.3.1.179). Catalysed by 3-oxoacyl-[acyl-carrier-protein] synthase II: Ava_3646, Ava_1238.
Step 3: 3-Ketoglutaryl-[acp] methyl ester => 3-Hydroxyglutaryl-[acp] methyl ester. 3-Ketoglutaryl-[acp] methyl ester + NADPH + H+ <=> 3-Hydroxyglutaryl-[acp] methyl ester + NADP+ (R10116, EC 1.1.1.100). Catalysed by 3-oxoacyl-[acyl-carrier protein] reductase: Ava_3459, Ava_3764, Ava_0311.
Step 4: 3-Hydroxyglutaryl-[acp] methyl ester => Enoylglutaryl-[acp] methyl ester. 3-Hydroxyglutaryl-[acp] methyl ester <=> Enoylglutaryl-[acp] methyl ester + H2O (R10117, EC 4.2.1.59). Catalysed by 3-hydroxyacyl-[acyl-carrier-protein] dehydratase: Ava_0096.
Step 5: Enoylglutaryl-[acp] methyl ester => Glutaryl-[acp] methyl ester. Enoylglutaryl-[acp] methyl ester + NADPH + H+ <=> Glutaryl-[acp] methyl ester + NADP+ (R10118, EC 1.3.1.10). Catalysed by enoyl-[acyl-carrier protein] reductase I: Ava_3284.
Step 6: Glutaryl-[acp] methyl ester => 3-Ketopimeloyl-[acp] methyl ester. Glutaryl-[acp] methyl ester + Malonyl-[acyl-carrier protein] <=> 3-Ketopimeloyl-[acp] methyl ester + CO2 + Acyl-carrier protein (R10119, EC 2.3.1.179). Catalysed by 3-oxoacyl-[acyl-carrier-protein] synthase II: Ava_3646, Ava_1238.
Step 7: 3-Ketopimeloyl-[acp] methyl ester => 3-Hydroxypimeloyl-[acp] methyl ester. 3-Ketopimeloyl-[acp] methyl ester + NADPH + H+ <=> 3-Hydroxypimeloyl-[acp] methyl ester + NADP+ (R10120, EC 1.1.1.100). Catalysed by 3-oxoacyl-[acyl-carrier protein] reductase: Ava_3459, Ava_3764, Ava_0311.
Step 8: 3-Hydroxypimeloyl-[acp] methyl ester => Enoylpimeloyl-[acp] methyl ester. 3-Hydroxypimeloyl-[acp] methyl ester <=> Enoylpimeloyl-[acp] methyl ester + H2O (R10121, EC 4.2.1.59). Catalysed by 3-hydroxyacyl-[acyl-carrier-protein] dehydratase: Ava_0096.
Step 9: Enoylpimeloyl-[acp] methyl ester => Pimeloyl-[acyl-carrier protein] methyl ester. Enoylpimeloyl-[acp] methyl ester + NADPH + H+ <=> Pimeloyl-[acyl-carrier protein] methyl ester + NADP+ (R10122, EC 1.3.1.10). Catalysed by enoyl-[acyl-carrier protein] reductase I: Ava_3284.
Step 10: Pimeloyl-[acyl-carrier protein] methyl ester => Pimeloyl-[acyl-carrier protein]. Reaction R09725. No gene is listed for this step.

[Further reactions]
* 7,8-Diaminononanoate => Dethiobiotin. ATP + 7,8-Diaminononanoate + CO2 <=> ADP + Orthophosphate + Dethiobiotin (R03182, EC 6.3.3.3). Catalysed by dethiobiotin synthetase: Ava_1996.
* Biotin => Biotinyl-5'-AMP. ATP + Biotin <=> Diphosphate + Biotinyl-5'-AMP (R01074, EC 6.3.4.15). Catalysed by BirA family transcriptional regulator, biotin operon repressor / biotin---[acetyl-CoA-carboxylase] ligase: Ava_1418.
* Biotinyl-5'-AMP => Holo-[carboxylase]. Biotinyl-5'-AMP + Apo-[carboxylase] <=> AMP + Holo-[carboxylase] (R05145, EC 6.3.4.15). Catalysed by BirA family transcriptional regulator, biotin operon repressor / biotin---[acetyl-CoA-carboxylase] ligase: Ava_1418.

[Modules complete in this genome]
* Biotin biosynthesis, BioU pathway, pimeloyl-ACP/CoA => biotin (M00950)
